EMBL GEMs Chryseobacterium hispalense DSM 25574: genome-scale metabolic model of Chryseobacterium hispalense DSM 25574
Built automatically with CarveMe from the RefSeq genome (Machado et al. 2018, PMID 30192979).

The model has 1551 reactions, 1147 metabolites and 626 genes. Metabolites by compartment: cytosol 804, periplasm 176, extracellular space 167.
The model file names no subsystems; reactions are grouped by the subsystem or pathway that their identifiers have in BiGG, VMH, KEGG or MetaCyc, so a group may be only a fragment of its pathway.

Subsystems (reactions, genes):
- Exchange and demand reactions: 166, 0
- Cofactor and Prosthetic Group Biosynthesis: 116, 97
- Cell Envelope Biosynthesis: 112, 36
- Transport, Inner Membrane: 106, 34
- Nucleotide Salvage Pathway: 91, 43
- Alternate Carbon Metabolism: 83, 59
- Glycerophospholipid metabolism: 76, 11
- Transport, Outer Membrane Porin: 74, 3
- Transport: 57, 27
- Lipopolysaccharide Biosynthesis / Recycling: 49, 21
- Membrane Lipid Metabolism: 45, 25
- Transport, extracellular: 42, 17
- Inorganic Ion Transport and Metabolism: 34, 20
- Purine and Pyrimidine Biosynthesis: 23, 18
- Arginine and proline metabolism: 22, 21
- Transport, Outer Membrane: 21, 7
- Methionine Metabolism: 21, 12
- Tyrosine, Tryptophan, and Phenylalanine Metabolism: 21, 21
- Glycolysis / Gluconeogenesis: 20, 25
- Reactions with no subsystem: 20, 12
- Lysine metabolism: 16, 8
- Murein Recycling: 16, 11
- Histidine metabolism: 14, 16
- Citric Acid Cycle: 12, 15
- Pentose phosphate pathway: 12, 13
- Murein Biosynthesis: 11, 6
- Valine, leucine, and isoleucine metabolism: 10, 7
- Threonine and Lysine Metabolism: 10, 12
- Cysteine Metabolism: 9, 18
- Nitrogen metabolism: 9, 6
- Oxidative Phosphorylation: 9, 13
- Amino acids and related molecules: 9, 5
- Glycine and Serine Metabolism: 8, 11
- Folate Metabolism: 8, 5
- 4 hydroxyphenylacetate catabolism: 7, 1
- Lipids: 7, 7
- Alanine and Aspartate Metabolism: 7, 10
- Pyruvate metabolism: 6, 6
- Xylan Metabolism: 6, 4
- NAD Metabolism: 6, 6
- Tyrosine metabolism: 5, 4
- Methylglyoxal Metabolism: 5, 8
- Anaplerotic Reactions: 5, 6
- Vitamins and Cofactor Biosynthesis: 4, 3
- Lysine biosynthesis: 4, 2
- Nucleotide Metabolism: 4, 4
- Amino Acid Metabolism: 4, 3
- Sulfur metabolism: 4, 2
- Pyrimidine metabolism: 4, 3
- Valine, leucine and isoleucine degradation: 4, 2
- Glutamate metabolism: 4, 3
- Glycine, serine, alanine, and threonine metabolism: 4, 3
- Riboflavin metabolism: 3, 4
- Butanoate metabolism: 3, 4
- Carbohydrates and related molecules: 3, 2
- Sterol Biosynthesis: 3, 1
- Fatty acid activation: 3, 1
- Fatty Acid Metabolism: 3, 0
- Energy Metabolism: 3, 2
- Glyoxylate Metabolism: 3, 1
- Fatty acid synthesis: 3, 2
- Fructose and mannose metabolism: 3, 2
- Mannan Metabolism: 3, 1
- Fatty Acid Degradation: 2, 3
- Nucleotides and nucleic acids: 2, 1
- Nucleotides: 2, 3
- TCA cycle: 2, 2
- Redox Metabolism: 2, 2
- Starch and sucrose metabolism: 2, 3
- cyanophycin metabolism: 2, 2
- Glycine, serine and threonine metabolism: 2, 1
- Membrane bioenergetics: 2, 1
- Folate biosynthesis: 2, 2
- Polyprenyl Metabolism: 2, 1
- Central Metabolism: 2, 5
- Glucan Metabolism: 2, 3
- Glyoxylate and dicarboxylate metabolism: 2, 1
- Glutathione metabolism: 2, 1
- Laminarine Metabolism: 2, 3
- Biomass and maintenance functions: 2, 3
- Respiration: 2, 2
- Pentose and glucuronate interconversions: 2, 1
- Aromatic Compound degradation: 2, 1
- Ubiquinone and other terpenoid-quinone biosynthesis: 1, 1
- Benzoate degradation: 1, 2
- Urea cycle and metabolism of amino groups: 1, 1
- Propanoate metabolism: 1, 1
- Coenzymes and prosthetic groups: 1, 1
- IMP Biosynthesis: 1, 2
- Starch metabolism: 1, 1
- Phenylalanine, tyrosine and tryptophan biosynthesis: 1, 2
- Purine metabolism: 1, 1
- UTP/CTP de novo Synthesis: 1, 1
- Phenylacetyl-CoA pathway: 1, 3
- Galactose metabolism: 1, 1
- One carbon pool by folate: 1, 2
- Membrane Metabolism: 1, 0
- Glycerolipid metabolism: 1, 1
- Glycogen Metabolism: 1, 1
- Calvin cycle/Pentose phosphate pathway: 1, 1
- Other Amino Acid Metabolism: 1, 1
- Terpenoid backbone biosynthesis: 1, 1
- Citrate cycle (TCA cycle): 1, 1
- ICIT transport: 1, 0
- Fatty acid elongation: 1, 2
- 1 2 Propanediol Catabolism: 1, 0
- Wood Ljungadhl Pathway: 1, 0
- Respiratory chain: 1, 1
- Nicotinate and nicotinamide metabolism: 1, 1
- Other: 1, 0
- Nitrite metabolism: 1, 1
- Aromatic Acid Breakdown: 1, 1
- Phenylalanine metabolism: 1, 5
- Vitamin B6 metabolism: 1, 1
- Pyridoxine Metabolism: 1, 1
- Secondary transporters: 1, 1
- Lipopolysaccharide biosynthesis: 1, 1
- Cofactor and Prosthetic Group Metabolism: 1, 5
- Tryptophan metabolism: 1, 1

Biomass reaction Biomass reaction: 0.000215957 10-Formyltetrahydrofolate + 0.497466 L-Alanine + 0.000215957 S-Adenosyl-L-methionine + 0.286451 L-Arginine + 0.233442 L-Asparagine + 0.233442 L-Aspartate + 52.4155 ATP + 0.00504062 Calcium + 0.00504062 Chloride + 0.000557809 Coenzyme A + 9.68419e-05 Co2+ + 0.129292 CTP + 0.000686609 Cu2+ + 0.0886878 L-Cysteine + 0.0253397 DATP + 0.0261638 DCTP + 0.0261638 DGTP + 0.0253397 DTTP + 0.000215957 Flavin adenine dinucleotide oxidized + 0.00650293 Fe2+ + 0.00756142 Fe3+ + 0.254849 L-Glutamine + 0.254849 L-Glutamate + 0.59329 Glycine + 0.208303 GTP + 47.0666 H2O + 0.0917461 L-Histidine + 0.281354 L-Isoleucine + 0.189029 Potassium + 0.436303 L-Leucine + 0.332324 L-Lysine + 0.148832 L-Methionine + 0.00840103 Magnesium + 0.000215957 5,10-Methylenetetrahydrofolate + 0.000669178 Mn2+ + 9.68419e-05 Menaquinol 8 + 0.00177318 Nicotinamide adenine dinucleotide + 0.000432883 Nicotinamide adenine dinucleotide phosphate + 0.179414 L-Phenylalanine + 0.214074 L-Proline + 0.000215957 Pyridoxal 5'-phosphate + 0.000215957 Riboflavin + 0.208977 L-Serine + 0.004201 Sulfate + 0.000215957 5,6,7,8-Tetrahydrofolate + 0.000215957 Thiamine diphosphate + 0.245675 L-Threonine + 0.0550478 L-Tryptophan + 0.133541 L-Tyrosine + 0.0968419 Undecaprenyl-diphospho-N-acetylmuramoyl-(N-acetylglucosamine)-L-ala-D-glu-meso-2,6-diaminopimeloyl-D-ala-D-ala + 0.139553 UTP + 0.409798 L-Valine + 0.000330231 Zinc => 52.2462 ADP + 52.2462 H+ + 52.242 Phosphate + 0.749462 Diphosphate